2758443.3 (emmamglass/ProbioticsAndWomensHealth): Streptomycin biosynthesis
Organism: Mixta mediterraneensis
7 reactions and 21 genes.
The model file names no subsystems; reactions are grouped by the subsystem or pathway that their identifiers have in BiGG, VMH, KEGG or MetaCyc, so a group may be only a fragment of its pathway.
Identifiers like aon:DEH84_11885 are KEGG genes, often of other species, which seem to stand in for this genome's matching genes.

1. Hexokinase (rxn34232_c), EC 2.7.1.1, 2.7.1.2
   ATP + D-Glucose ⇌ ADP + H+ + D-glucose-6-phosphate  (cytosol)
   Genes: aon:DEH84_11885 or aft:BBF96_01805 or dca:Desca_2521 or jag:GJA_2998 or mnr:ACZ75_24340 or myl:C3E77_01360 or phs:C2L64_03465 or pey:EE896_05580 or pmo:Pmob_0855

2. Dttp:Alpha-D-Glucose-1-Phosphate Thymidylyltransferase (rxn33715_c), EC 2.7.7.24
   Glucose-1-phosphate + TTP ⇌ PPi + dTDPglucose  (cytosol)
   Genes: pagg:AL522_05070 or pao:Pat9b_2581

3. Dtdp-Glucose 4,6-Dehydratase (rxn33182_c), EC 4.2.1.46
   dTDPglucose → H2O + dTDP-4-oxo-6-deoxy-D-glucose  (cytosol)
   Genes: pagc:BEE12_07450 or aii:E4K63_02220 or pans:FCN45_00745 or pey:EE896_06815

4. dTDP-4-dehydro-6-deoxy-D-glucose 3,5-epimerase (rxn02000_c), EC 5.1.3.13
   dTDP-4-oxo-6-deoxy-D-glucose ⇌ dTDP-4-oxo-L-rhamnose  (cytosol)
   Genes: pao:Pat9b_2580

5. Dtdp-4-Dehydrorhamnose Reductase (rxn32259_c), EC 1.1.1.133
   dTDP-4-oxo-L-rhamnose + NADPH + H+ ⇌ dTDP-rhamnose + NADP  (cytosol)
   Genes: pagc:BEE12_00455

6. Myo-Inositol-1(Or 4)-Monophosphatase (rxn28001_c), EC 3.1.3.25
   Inositol 3-phosphate + H2O → Phosphate + L-Inositol  (cytosol)
   Genes: pstw:DSJ_05645 or pam:PANA_2871 or pao:Pat9b_5457

7. myo-Inositol:NAD+ 2-oxidoreductase (rxn00879_c), EC 1.1.1.18
   NAD + L-Inositol ⇌ 2-Inosose + NADH + H+  (cytosol)
   Genes: pao:Pat9b_3719

Genes: pagc:BEE12_00455, aon:DEH84_11885, aft:BBF96_01805, dca:Desca_2521, jag:GJA_2998, mnr:ACZ75_24340, myl:C3E77_01360, phs:C2L64_03465, pey:EE896_05580, pmo:Pmob_0855, pao:Pat9b_2580, pagg:AL522_05070, pao:Pat9b_2581, pstw:DSJ_05645, pam:PANA_2871, pao:Pat9b_5457, pagc:BEE12_07450, aii:E4K63_02220, pans:FCN45_00745, pey:EE896_06815, pao:Pat9b_3719